Ubiquinone biosynthesis in Idiomarina zobellii

Class: Cofactor biosynthesis. Proteins placed by automatic annotation (unreviewed entries).

Member: chorismate lyase (EC 4.1.3.40). Genes: ubiC (AFK76_04915, A0A837NBT7)
  chorismate = 4-hydroxybenzoate + pyruvate [RHEA:16505]
Member: 4-hydroxybenzoate polyprenyltransferase (EC 2.5.1.39). Genes: ubiA (AFK76_04920, A0A837NGK7)
  all-trans-octaprenyl diphosphate + 4-hydroxybenzoate = 4-hydroxy-3-(all-trans-octaprenyl)benzoate + diphosphate [RHEA:27782]
Member: 2-methoxy-6-polyprenyl-1,4-benzoquinol methylase (EC 2.1.1.201); demethylmenaquinone methyltransferase (EC 2.1.1.163). Genes: ubiE (AFK76_05450, A0A837NF92)
  a 2-methoxy-6-(all-trans-polyprenyl)benzene-1,4-diol + S-adenosyl-L-methionine = a 5-methoxy-2-methyl-3-(all-trans-polyprenyl)benzene-1,4-diol + S-adenosyl-L-homocysteine + H(+) [RHEA:28286]
  a 2-demethylmenaquinol + S-adenosyl-L-methionine = a menaquinol + S-adenosyl-L-homocysteine + H(+) [RHEA:42640]
Member: 4-hydroxy-3-polyprenylbenzoate decarboxylase (EC 4.1.1.98). Genes: ubiD (AFK76_05385, A0A837NGY9)
  a 4-hydroxy-3-(all-trans-polyprenyl)benzoate + H(+) = a 2-(all-trans-polyprenyl)phenol + CO2 [RHEA:41680]
Member: 3-demethylubiquinol 3-O-methyltransferase (EC 2.1.1.64); 2-polyprenyl-6-hydroxyphenol methylase (EC 2.1.1.222). Genes: ubiG (AFK76_08140, A0A837NEN2)
  a 3-demethylubiquinol + S-adenosyl-L-methionine = a ubiquinol + S-adenosyl-L-homocysteine + H(+) [RHEA:44380]
  a 3-(all-trans-polyprenyl)benzene-1,2-diol + S-adenosyl-L-methionine = a 2-methoxy-6-(all-trans-polyprenyl)phenol + S-adenosyl-L-homocysteine + H(+) [RHEA:31411]
Other members. Genes: AFK76_07835 (A0A837NEP7), ubiB (AFK76_05440, A0A837NFW3), AFK76_02795 (A0A837NGQ0), AFK76_07840 (A0A837NGU2), ubiK (AFK76_05200, A0A837NIS1), ubiJ (AFK76_05445, A0A837NJ21)
